# NACA
Organism: Homo sapiens
Evidence: text mining, prediction, high-throughput screens or automatic expansion of pathway diagrams; not curated as such by hand
Identifier: E9PAV3
Protein name: Nascent polypeptide-associated complex subunit alpha, muscle-specific form

Text-mined or predicted regulation:
CSNK1E (Casein kinase I isoform epsilon) acts on NACA [NetworKIN; PMID 17570479]
CSNK2A2 (Casein kinase II subunit alpha') acts on NACA [NetworKIN; PMID 17570479]
JUN (Transcription factor Jun) induces transcription of NACA [ExTRI; PMID 15831452]
Transcription factors without a cited paper, each regulates transcription of NACA: ETS1, HNF4A, MITF, SPI1, STAT1, TFAP2C [PAZAR, DoRothEA confidence D]; MYC [ENCODE-proximal, RegNetwork, TRED, DoRothEA confidence D]; NR2C2 [ReMap, DoRothEA confidence D]; TAF1 [ENCODE-proximal]